MapMan bin: Protein homeostasis > proteolysis > metallopeptidase activities > M16 families
Species: Triticum dicoccoides
Database: MapMan bin assignment (PLAZA 5.0)
Identifier: 19.4.5.4
Parent bin: Protein homeostasis > proteolysis > metallopeptidase activities
Child terms with annotated genes: Protein homeostasis > proteolysis > metallopeptidase activities > M16 families > peptidase (PQQL-like) (2); Protein homeostasis > proteolysis > metallopeptidase activities > M16 families > peptidase (Nardilysin-like) (6)

Protein homeostasis > proteolysis > metallopeptidase activities > M16 families > peptidase (PQQL-like) (2):
- TRIDC3AG030100
- TRIDC3BG033600

Protein homeostasis > proteolysis > metallopeptidase activities > M16 families > peptidase (Nardilysin-like) (6):
- LOC119354072 (insulin-degrading enzyme-like 1, peroxisomal)
- LOC119269204 (insulin-degrading enzyme-like 1, peroxisomal)
- TRIDC4AG018610
- TRIDC4BG030750
- LOC119363262 (insulin-degrading enzyme-like 1, peroxisomal)
- LOC119277197 (insulin-degrading enzyme-like 1, peroxisomal)
